Organism: Davidia involucrata
Source: MapMan bin assignment (PLAZA 5.0)

Genes assigned to this bin (218):
Dinv34016, Dinv11922, Dinv34564, Dinv30953, Dinv30001, Dinv25501, Dinv17859, Dinv14883, Dinv42664, Dinv24329, Dinv19895, Dinv18538, Dinv22015, Dinv24939, Dinv26987, Dinv18924, Dinv17846, Dinv19946, Dinv42055, Dinv19591, Dinv28959, Dinv38687, Dinv33630, Dinv15296, Dinv15772,
Dinv04611, Dinv05049, Dinv44965, Dinv06530, Dinv40667, Dinv16219, Dinv32065, Dinv42329, Dinv42621, Dinv37636, Dinv26837, Dinv24856, Dinv26999, Dinv28830, Dinv33285, Dinv37942, Dinv38397, Dinv12203, Dinv19016, Dinv32952, Dinv34968, Dinv00217, Dinv36666, Dinv32479, Dinv42233,
Dinv24853, Dinv20000, Dinv40090, Dinv35130, Dinv13734, Dinv22335, Dinv15571, Dinv42167, Dinv20727, Dinv23075, Dinv39231, Dinv07983, Dinv44836, Dinv26986, Dinv22312, Dinv03199, Dinv43981, Dinv42874, Dinv23203, Dinv41219, Dinv27037, Dinv36980, Dinv30901, Dinv23212, Dinv27986,
Dinv44888, Dinv33744, Dinv14116, Dinv34592, Dinv39203, Dinv17320, Dinv19934, Dinv18547, Dinv44112, Dinv24160, Dinv22484, Dinv21065, Dinv20307, Dinv15686, Dinv38935, Dinv44612, Dinv16045, Dinv32944, Dinv43464, Dinv12050, Dinv24842, Dinv28809, Dinv33998, Dinv25620, Dinv24521,
Dinv29914, Dinv19994, Dinv17862, Dinv22337, Dinv38692, Dinv21469, Dinv05801, Dinv34172, Dinv06547, Dinv36999, Dinv39304, Dinv40569, Dinv36776, Dinv08457, Dinv24470, Dinv35122, Dinv10910, Dinv35131, Dinv15730, Dinv23972, Dinv30471, Dinv05249, Dinv41185, Dinv16626, Dinv13515,
Dinv09479, Dinv41307, Dinv15987, Dinv32599, Dinv27173, Dinv33948, Dinv33873, Dinv33204, Dinv16509, Dinv26962, Dinv15455, Dinv39039, Dinv21449, Dinv40260, Dinv22338, Dinv19560, Dinv39994, Dinv18110, Dinv19940, Dinv08873, Dinv29589, Dinv43031, Dinv33636, Dinv41752, Dinv27918,
Dinv43226, Dinv35129, Dinv24108, Dinv11220, Dinv28514, Dinv02453, Dinv19237, Dinv34340, Dinv21566, Dinv10443, Dinv10011, Dinv07057, Dinv44483, Dinv24974, Dinv44421, Dinv10681, Dinv16756, Dinv25216, Dinv03733, Dinv31624, Dinv17466, Dinv39450, Dinv01624, Dinv22451, Dinv43662,
Dinv38242, Dinv38775, Dinv13611, Dinv25454, Dinv35307, Dinv38009, Dinv10603, Dinv29993, Dinv13636, Dinv21955, Dinv28113, Dinv22665, Dinv44814, Dinv15579, Dinv15146, Dinv38688, Dinv28336, Dinv30411, Dinv00852, Dinv40023, Dinv44271, Dinv31148, Dinv08788, Dinv21749, Dinv32177,
Dinv38636, Dinv43535, Dinv23511, Dinv03877, Dinv43314, Dinv42787, Dinv16325, Dinv03225, Dinv25227, Dinv32649, Dinv36291, Dinv24857, Dinv18961, Dinv30712, Dinv34902, Dinv35940, Dinv09151, Dinv35946

MapMan bin: RNA biosynthesis > transcriptional regulation > transcription factor (bHLH)
Identifier: 15.5.30
Parent bin: RNA biosynthesis > transcriptional regulation
